A KEGG organism pathway
Organism: Eumetopias jubatus (Steller sea lion) (Eukaryotes > Animals > Mammals > Carnivora)
Projected from a reference pathway through KEGG orthologs, so not all of it need apply to this organism.

[Genes]
* GET3 (114197792): ATPase ASNA1 [K01551; EC 7.3.2.7, 7.3.-.-]
* 114209915: signal recognition particle subunit SRP14 [K03104]
* SRP14 (114221470): signal recognition particle subunit SRP14 [K03104]
* 114207946: signal recognition particle subunit SRP19 [K03105]
* SRP19 (114208717): signal recognition particle subunit SRP19 [K03105]
* SRP54 (114217796): signal recognition particle 54 kDa protein [K03106; EC 3.6.5.4]
* SRP68 (114216188): signal recognition particle subunit SRP68 [K03107]
* SRP72 (114206785): signal recognition particle subunit SRP72 [K03108]
* 114210100: signal recognition particle subunit SRP9 [K03109]
* SRP9 (114215602): signal recognition particle subunit SRP9 [K03109]
* OXA1L (114217934): YidC/Oxa1 family membrane protein insertase [K03217]
* SEC61G (114213708): protein transport protein Sec61 subunit gamma [K07342]
* SEC61B (114213581): protein transport protein Sec61 subunit beta [K09481]
* HSPA5 (114212793): endoplasmic reticulum chaperone BiP [K09490; EC 5.6.1.10]
* SEC63 (114209901): translocation protein SEC63 homolog [K09540]
* IMMP1L (114196912): mitochondrial inner membrane protease subunit 1 [K09647; EC 3.4.21.-]
* IMMP2L (114210549): mitochondrial inner membrane protease subunit 2 [K09648; EC 3.4.21.-]
* SEC61A1 (114207678): protein transport protein Sec61 subunit alpha [K10956]
* SEC61A2 (114217747): protein transport protein Sec61 subunit alpha isoform X1 [K10956]
* SEC62 (114207016): translocation protein SEC62 isoform X1 [K12275]
* SPCS1 (114225037): signal peptidase complex subunit 1 [K12946; EC 3.4.-.-]
* SPCS2 (114218680): signal peptidase complex subunit 2 [K12947; EC 3.4.-.-]
* SPCS3 (114206168): signal peptidase complex subunit 3 [K12948; EC 3.4.-.-]
* SEC11A (114198117): signal peptidase complex catalytic subunit SEC11A [K13280; EC 3.4.21.89]
* SEC11C (114208861): signal peptidase complex catalytic subunit SEC11C isoform X1 [K13280; EC 3.4.21.89]
* 114226555: LOW QUALITY PROTEIN: signal peptidase complex catalytic subunit SEC11A-like [K13280; EC 3.4.21.89]
* SRPRA (114222310): signal recognition particle receptor subunit alpha [K13431]
* SGTA (114226194): small glutamine-rich tetratricopeptide repeat-containing protein alpha [K16365]
* GET1 (114202425): tail-anchored protein insertion receptor WRB isoform X1 [K22384]
* GET4 (114199925): Golgi to ER traffic protein 4 homolog isoform X1 [K23387]
* 114203188: ubiquitin-like protein 4A [K23388]
* 114203197: ubiquitin-like protein 4A [K23388]
* UBL4B (114207865): ubiquitin-like protein 4B [K23388]
* UBL4A (114215863): ubiquitin-like protein 4A [K23388]
* BAG6 (114222107): large proline-rich protein BAG6 [K23390]
* TMEM208 (114201625): SRP-independent targeting protein 2 [K27164]

This pathway is Protein export - Eumetopias jubatus (Steller sea lion).
KEGG pathway eju03060
Class: Genetic Information Processing > Folding, sorting and degradation
